PpGpp biosynthesis in Agromyces mariniharenae

Class: Purine metabolism. Proteins placed by automatic annotation (unreviewed entries).

Sub-pathway: ppGpp from GTP
Step 1 of 2: GTP diphosphokinase (EC 2.7.6.5). Genes: FYC51_16560 (A0A5S4UW12)
  GTP + ATP = guanosine 3'-diphosphate 5'-triphosphate + AMP [RHEA:22088]
